7-cyano-7-deazaguanine biosynthesis in Hymenobacter psychrotolerans DSM 18569

Class: Purine metabolism. Proteins placed by automatic annotation (unreviewed entries).

Member: 6-carboxytetrahydropterin synthase (EC 4.1.2.50). Genes: SAMN02746009_01161 (A0A1M6TM27), SAMN02746009_01928 (A0A1M6WXL9)
  7,8-dihydroneopterin 3'-triphosphate + H2O = 6-carboxy-5,6,7,8-tetrahydropterin + triphosphate + acetaldehyde + 2 H(+) [RHEA:27966]
Member: 7-carboxy-7-deazaguanine synthase (EC 4.3.99.3). Genes: queE (SAMN02746009_00915, A0A1M6SM05)
  6-carboxy-5,6,7,8-tetrahydropterin + H(+) = 7-carboxy-7-carbaguanine + NH4(+) [RHEA:27974]
